Carbapenem biosynthesis - Alteromonas sp. Mac2
KEGG pathway alz00332
Organism: Alteromonas sp. Mac2 (Prokaryotes > Bacteria > other Gammaproteobacteria > Alteromonas)
The steps and any description are KEGG's general ones. This genome's genes are matched to them by orthology.
Class: Metabolism > Biosynthesis of other secondary metabolites

## Reactions
- L-Glutamate => L-Glutamyl 5-phosphate. ATP + L-Glutamate <=> ADP + L-Glutamyl 5-phosphate (R00239, EC 2.7.2.11). Catalysed by glutamate 5-kinase: AV940_19380, AV940_06315.
- L-Glutamyl 5-phosphate => L-Glutamate 5-semialdehyde. L-Glutamate 5-semialdehyde + Orthophosphate + NADP+ <=> L-Glutamyl 5-phosphate + NADPH + H+ (R03313, EC 1.2.1.41). Catalysed by glutamate-5-semialdehyde dehydrogenase: AV940_06310.
